Organism: Vespertiliibacter pulmonis. Proteins placed by automatic annotation (unreviewed entries).

Sub-pathway: sn-glycerol 3-phosphate from glycerol
Step 1 of 1: glycerol kinase (EC 2.7.1.30). Genes: glpK (EDC46_1156, A0A3N4WDY3)
  glycerol + ATP = sn-glycerol 3-phosphate + ADP + H(+) [RHEA:21644]

Sub-pathway: glycerone phosphate from sn-glycerol 3-phosphate (anaerobic route)
Step 1 of 1: glycerol-3-phosphate dehydrogenase (EC 1.1.5.3). Genes: EDC46_1161 (A0A3N4VU17), glpB (EDC46_1162, A0A3N4WBQ4)
  a quinone + sn-glycerol 3-phosphate = dihydroxyacetone phosphate + a quinol [RHEA:18977]

Pathway: glycerol degradation via glycerol kinase pathway (polyol metabolism) in Vespertiliibacter pulmonis.
